One subsystem of EMBL GEMs Bacillus novalis FJAT 14227, a genome-scale metabolic model of Bacillus novalis FJAT 14227: 43 reactions and 42 genes.
The model file names no subsystems; reactions are grouped by the subsystem or pathway that their identifiers have in BiGG, VMH, KEGG or MetaCyc, so a group may be only a fragment of its pathway.

1. 4 aminobutyrate reversible transport in via proton symport
   4-Aminobutanoate [extracellular space] + H+ [extracellular space] ⇌ 4-Aminobutanoate [cytosol] + H+ [cytosol]
   Genes: WP_066096846.1

2. Acetaldehyde reversible transport
   Acetaldehyde [extracellular space] ⇌ Acetaldehyde [cytosol]
   Genes: none (spontaneous)

3. L alanine reversible transport via proton symport
   L-Alanine [extracellular space] + H+ [extracellular space] ⇌ L-Alanine [cytosol] + H+ [cytosol]
   Genes: WP_066085893.1 or WP_066096846.1

4. D arabinose reversible transport
   D Arabinose [extracellular space] ⇌ D Arabinose [cytosol]

5. L arganine reversible transport via proton symport
   L-Arginine [extracellular space] + H+ [extracellular space] → L-Arginine [cytosol] + H+ [cytosol]
   Genes: WP_066091537.1 or WP_066096846.1 or WP_066097075.1

6. Benzoate transport (diffusion)
   Benzoate [extracellular space] ⇌ Benzoate [cytosol]
   Genes: none (spontaneous)

7. Lysine/Cadaverine antiporter
   1,5-Diaminopentane [cytosol] + H+ [extracellular space] + L-Lysine [extracellular space] → H+ [cytosol] + L-Lysine [cytosol] + 1,5-Diaminopentane [extracellular space]

8. Choline transport via proton symport
   Choline [extracellular space] + H+ [extracellular space] ⇌ Choline [cytosol] + H+ [cytosol]

9. CO2 transporter via diffusion
   CO2 [extracellular space] ⇌ CO2 [cytosol]
   Genes: none (spontaneous)

10. Cytidine transport in via sodium symport
   Cytidine [extracellular space] + Sodium [extracellular space] → Cytidine [cytosol] + Sodium [cytosol]
   Genes: WP_066095222.1

11. Deoxycytidine transport in via proton symport
   Deoxycytidine [extracellular space] + H+ [extracellular space] → Deoxycytidine [cytosol] + H+ [cytosol]
   Genes: WP_066095222.1

12. D lactate transport via proton symport
   H+ [extracellular space] + D-Lactate [extracellular space] ⇌ H+ [cytosol] + D-Lactate [cytosol]

13. Deoxyribose transport via ABC system
   ATP [cytosol] + H2O [cytosol] + Deoxyribose [extracellular space] → ADP [cytosol] + H+ [cytosol] + Phosphate [cytosol] + Deoxyribose [cytosol]
   Genes: WP_066092099.1 and WP_066092102.1 and WP_066092105.1 and WP_066092108.1

14. D-glucose transport in via proton symport
   D-Glucose [extracellular space] + H+ [extracellular space] → D-Glucose [cytosol] + H+ [cytosol]
   Genes: WP_066086725.1

15. Glyceraldehyde facilitated diffusion
   D-Glyceraldehyde [extracellular space] ⇌ D-Glyceraldehyde [cytosol]
   Genes: WP_066084553.1

16. Glycerol transport via channel
   Glycerol [cytosol] ⇌ Glycerol [extracellular space]
   Genes: WP_066082678.1 or WP_066084553.1

17. Glycine reversible transport via proton symport
   Glycine [extracellular space] + H+ [extracellular space] ⇌ Glycine [cytosol] + H+ [cytosol]
   Genes: WP_066096846.1

18. Guanine reversible transport via proton symport
   Guanine [extracellular space] + H+ [extracellular space] → Guanine [cytosol] + H+ [cytosol]
   Genes: WP_066082823.1 or WP_066095441.1

19. H2O transport via diffusion
   H2O [extracellular space] ⇌ H2O [cytosol]
   Genes: none (spontaneous)

20. H2St
   Hydrogen sulfide [extracellular space] ⇌ Hydrogen sulfide [cytosol]
   Genes: none (spontaneous)

21. Hypoxanthine reversible transport via proton symport
   H+ [extracellular space] + Hypoxanthine [extracellular space] → H+ [cytosol] + Hypoxanthine [cytosol]
   Genes: WP_066082823.1 or WP_066095441.1

22. Potassium reversible transport  via proton symport
   H+ [extracellular space] + Potassium [extracellular space] → H+ [cytosol] + Potassium [cytosol]
   Genes: WP_066084885.1 or (WP_066084885.1 and WP_066085545.1) or (WP_066088702.1 and WP_066088703.1)

23. Lactose transport via proton symport
   H+ [extracellular space] + Lactose [extracellular space] ⇌ H+ [cytosol] + Lactose [cytosol]

24. L lysine reversible transport via proton symport
   H+ [extracellular space] + L-Lysine [extracellular space] → H+ [cytosol] + L-Lysine [cytosol]
   Genes: WP_066088567.1

25. D mannose transport in via proton symport
   H+ [extracellular space] + D-Mannose [extracellular space] → H+ [cytosol] + D-Mannose [cytosol]
   Genes: WP_066086725.1

26. Sodium proton antiporter  HNA is 11
   Sodium [cytosol] + H+ [extracellular space] → H+ [cytosol] + Sodium [extracellular space]
   Genes: WP_024027262.1 or WP_066082696.1 or WP_066082879.1 or WP_066083156.1 or WP_066084503.1 or WP_066095345.1 or WP_066095351.1 or WP_066095353.1 or WP_066095356.1 or WP_066095357.1 or WP_066095361.1

27. Ammonia reversible transport
   Ammonium [extracellular space] ⇌ Ammonium [cytosol]
   Genes: none (spontaneous)

28. NO transport (diffusion)
   Nitric oxide [extracellular space] ⇌ Nitric oxide [cytosol]

29. O2 transport  diffusion
   O2 [extracellular space] ⇌ O2 [cytosol]
   Genes: none (spontaneous)

30. Phosphate reversible transport via symport
   H+ [extracellular space] + Phosphate [extracellular space] ⇌ H+ [cytosol] + Phosphate [cytosol]
   Genes: WP_066083984.1

31. Pantothenate reversible transport via proton symport
   H+ [extracellular space] + (R)-Pantothenate [extracellular space] ⇌ H+ [cytosol] + (R)-Pantothenate [cytosol]
   Genes: WP_066091172.1

32. Pantothenate sodium symporter
   Sodium [extracellular space] + (R)-Pantothenate [extracellular space] ⇌ Sodium [cytosol] + (R)-Pantothenate [cytosol]
   Genes: WP_066091709.1

33. L proline reversible transport via proton symport
   H+ [extracellular space] + L-Proline [extracellular space] ⇌ H+ [cytosol] + L-Proline [cytosol]
   Genes: WP_066086290.1 or WP_066088436.1 or WP_066096163.1 or WP_066097075.1 or WP_066148004.1

34. Na+/Proline-L symporter
   Sodium [extracellular space] + L-Proline [extracellular space] → Sodium [cytosol] + L-Proline [cytosol]
   Genes: WP_066148004.1

35. Spermidine transport out via proton antiport
   Spermidine [cytosol] + H+ [extracellular space] → H+ [cytosol] + Spermidine [extracellular space]
   Genes: WP_066082715.1

36. Succinate transport via proton symport
   H+ [extracellular space] + Succinate [extracellular space] ⇌ H+ [cytosol] + Succinate [cytosol]
   Genes: WP_066092147.1

37. Thymidine transport in via sodium symport
   Sodium [extracellular space] + Thymidine [extracellular space] → Sodium [cytosol] + Thymidine [cytosol]
   Genes: WP_066095222.1

38. Thiamine transport in via proton symport
   H+ [extracellular space] + Thiamin [extracellular space] → H+ [cytosol] + Thiamin [cytosol]

39. Uracil transport via facilated diffusion
   Uracil [extracellular space] ⇌ Uracil [cytosol]
   Genes: WP_082805048.1

40. Urea transport via facilitate diffusion
   Urea [extracellular space] ⇌ Urea [cytosol]
   Genes: WP_066084553.1 or WP_082804943.1

41. Uridine transport in via proton symport
   H+ [extracellular space] + Uridine [extracellular space] → H+ [cytosol] + Uridine [cytosol]
   Genes: WP_066095222.1

42. Uridine transport in via sodium symport
   Sodium [extracellular space] + Uridine [extracellular space] → Sodium [cytosol] + Uridine [cytosol]
   Genes: WP_066095222.1

43. Xanthine reversible transport
   Xanthine [extracellular space] ⇌ Xanthine [cytosol]
   Genes: WP_066095707.1

Genes: WP_066096846.1, WP_066085893.1, WP_066091537.1, WP_066097075.1, WP_066095222.1, WP_066092099.1, WP_066092102.1, WP_066092105.1, WP_066092108.1, WP_066086725.1, WP_066084553.1, WP_066082678.1, WP_066082823.1, WP_066095441.1, WP_066084885.1, WP_066085545.1, WP_066088702.1, WP_066088703.1, WP_066088567.1, WP_024027262.1, WP_066082696.1, WP_066082879.1, WP_066083156.1, WP_066084503.1, WP_066095345.1, WP_066095351.1, WP_066095353.1, WP_066095356.1, WP_066095357.1, WP_066095361.1, WP_066083984.1, WP_066091172.1, WP_066091709.1, WP_066086290.1, WP_066088436.1, WP_066096163.1, WP_066148004.1, WP_066082715.1, WP_066092147.1, WP_082805048.1, WP_082804943.1, WP_066095707.1

Subsystem: Transport, extracellular